Organism: Rattus norvegicus (translated from human by orthology)
Evidence: text mining, prediction, high-throughput screens or automatic expansion of pathway diagrams; not curated as such by hand

Text-mined or predicted regulation:
1. Transcription factors without a cited paper, each regulates transcription of [this gene product]: A0A8I5ZMQ8, E2f4, Esr1, Ets1, Spi1 [PAZAR, DoRothEA confidence D]; A0A8I6AMA1, A6JCE7, A6KC47, A6KIC0, Arid2, Bhlhe40, Mxi1, Sox9, Tgif2 [ReMap, DoRothEA confidence D]; A6HTZ6, A6IXY6, A6K7B1, Cebpb, Ep300, Gtf2b, Hnf4g, Hsf1, Jund, Nr3c1, Polr3a, Rxra, Sp1, Taf1, Tbp, Yy1 [ENCODE-proximal]; Egr1 [JASPAR, PAZAR, ReMap, DoRothEA confidence B]; Foxa1, Hnf4a, Tfap2c [ENCODE-proximal, PAZAR, DoRothEA confidence D]; Nrf1, Srebf1 [ENCODE-proximal, ReMap, DoRothEA confidence D]

Target: Fbxo31
Identifier: B2RYN2
Protein name: F-box only protein 31